Organism: Clostridium oryzae. Proteins placed by automatic annotation (unreviewed entries).

Sub-pathway: UMP from uracil
Step 1 of 1: uracil phosphoribosyltransferase (EC 2.4.2.9). Genes: upp (CLORY_12000, A0A1V4ITQ2)
  UMP + diphosphate = 5-phospho-alpha-D-ribose 1-diphosphate + uracil [RHEA:13017]

Sub-pathway: UMP from uridine
Step 1 of 1: uridine/cytidine kinase (EC 2.7.1.48). Genes: udk_1 (CLORY_25630, A0A1V4ILQ2)
  cytidine + ATP = CMP + ADP + H(+) [RHEA:24674]
  uridine + ATP = UMP + ADP + H(+) [RHEA:16825]

Pathway: UMP biosynthesis via salvage pathway (pyrimidine metabolism) in Clostridium oryzae.
